# RNA processing > pre-RNA splicing > U2-type-intron-specific major spliceosome > U2 small nuclear ribonucleoprotein particle (snRNP) > splicing factor 3A complex > component SF3A3

Organism: Solanum lycopersicum
Source: MapMan bin assignment (MapMan store resource 539)

Genes assigned to this bin (1):
- LOC101254575 (splicing factor SF3a60 homolog)

Identifier: 16.1.1.2.3.3
Parent bin: RNA processing > pre-RNA splicing > U2-type-intron-specific major spliceosome > U2 small nuclear ribonucleoprotein particle (snRNP) > splicing factor 3A complex
